TCA cycle VII (acetate-producers) in Cladosiphon okamuranus
Subsystem of cokagem C.okamuranus carotenoid curated, a genome-scale metabolic model of Cladosiphon okamuranus. It holds 7 reactions and 34 genes.

reaction | equation | compartment | EC | gene rule | PMID
citrate synthase | acetyl-CoA + H2O + oxaloacetate => citrate + CoA + H+ | cytosol | - | g16222.t1 | -
aconitate hydratase | citrate <=> cis-aconitate + H2O | cytosol | - | (g7787.t1) or (g9421.t1) | -
cis-aconitate hydratase | H2O + cis-aconitate <=> D-threo-isocitrate | cytosol | - | (g7787.t1) or (g9421.t1) | -
isocitrate dehydrogenase | D-threo-isocitrate + NADP+ <=> 2-oxoglutarate + CO2 + NADPH | cytosol | - | g10656.t1 | -
2-oxoglutarate dehydrogenase complex | 2-oxoglutarate + NAD+ + CoA => succinyl-CoA + NADH + CO2 | cytosol | - | (g14372.t1) or (g9024.t1) | -
fumarase C | (S)-malate <=> fumarate + H2O | cytosol | - | (g3749.t1) or (g15112.t1) | -
succinate dehydrogenase (ubiquinone) | an electron-transfer quinone + succinate => an electron-transfer quinol + fumarate | cytosol | - | (g11063.t1) or (g10177.t1) or (g3924.t1) or (g17302.t1) or (g7468.t1) or (g5727.t1) or (g9512.t3) or (g9512.t2) or (g10164.t1) or (g7537.t1) or (g11912.t1) or (g15081.t1) or (g6566.t1) or (g10905.t1) or (g9512.t1) or (g13729.t1) or (g4710.t1) or (g7296.t1) or (g13730.t1) or (g10364.t2) or (g10364.t1) or (g7537.t2) or (g10165.t1) or (g4710.t2) or (g8977.t1) or (g3925.t1) | -

Genes: g14372.t1, g9024.t1, g7787.t1, g9421.t1, g16222.t1, g3749.t1, g15112.t1, g10656.t1, g11063.t1, g10177.t1, g3924.t1, g17302.t1, g7468.t1, g5727.t1, g9512.t3, g9512.t2, g10164.t1, g7537.t1, g11912.t1, g15081.t1, g6566.t1, g10905.t1, g9512.t1, g13729.t1, g4710.t1, g7296.t1, g13730.t1, g10364.t2, g10364.t1, g7537.t2, g10165.t1, g4710.t2, g8977.t1, g3925.t1